MapMan bin: Protein homeostasis > ubiquitin-proteasome system > N-degron pathways > Pro/N-degron pathway > GID ubiquitination complex > component GID8
Species: Secale cereale
Database: MapMan bin assignment (PLAZA 5.0)
Identifier: 19.2.1.3.1.8
Parent bin: Protein homeostasis > ubiquitin-proteasome system > N-degron pathways > Pro/N-degron pathway > GID ubiquitination complex

Genes assigned to this bin (3):
- GWHGASIY012584
- GWHGASIY015807
- GWHGASIY038290
